Cryptococcus neoformans var. grubii H99 (sysyboom/iCNG99): Reactions with no subsystem
Organism: Cryptococcus neoformans
151 reactions and 146 genes.

reaction | equation | compartment | EC | gene rule | PMID
Tetradecanoyl-CoA + N-Terminal-glycyl-[protein] => CoA + N-Terminal-N-tetradecanoylglycyl-[protein] | Tetradecanoyl-CoA + N-Terminal-glycyl-[protein] => N-Terminal-N-tetradecanoylglycyl-[protein] + CoA | cytoplasm | 2.3.1.97 | CNAG_07926 | -
Tetradecanoyl-CoA + N-Terminal-glycyl-[protein] => CoA + N-Terminal-N-tetradecanoylglycyl-[protein] | Tetradecanoyl-CoA + N-Terminal-glycyl-[protein] => N-Terminal-N-tetradecanoylglycyl-[protein] + CoA | nucleus | 2.3.1.97 | CNAG_07926 | -
2-dehydro-L-idonate:NADP+ 5-oxidoreductase | NADPH + H+ + 2,5-Didehydro-D-gluconate => NADP+ + 2-Dehydro-L-idonate | cytoplasm | 1.1.1.274, 1.1.1.346 | CNAG_07801 or CNAG_01615 | -
all-trans-pentaprenyl-diphosphate diphosphate-lyase (cyclizing, ophiobolin-F-forming) | H2O + all-trans-Pentaprenyl diphosphate => Ophiobolin F + H+ + Diphosphate | cytoplasm | 4.2.3.145 | CNAG_07780 | -
all-trans-pentaprenyl-diphosphate diphosphate-lyase (cyclizing, ophiobolin-F-forming) | H2O + all-trans-Pentaprenyl diphosphate => Ophiobolin F + H+ + Diphosphate | nucleus | 4.2.3.145 | CNAG_07780 | -
squalene synthase | 2 trans,trans-Farnesyl diphosphate + NADPH => Squalene + NADP+ + H+ + 2 Diphosphate | cytoplasm | 2.5.1.21 | CNAG_07510 | -
adenosine-3',5'-bisphosphate 3'-phosphohydrolase | H2O + Adenosine 3',5'-bisphosphate => Orthophosphate + AMP | cytoplasm | 3.1.3.7, 3.1.3.97 | CNAG_07354 | -
Dihydrolipoamide:NAD+ oxidoreductase | NAD+ + Dihydrolipoamide => NADH + Lipoamide + 2 H+ | mitochondria | 1.8.1.4 | CNAG_07004 | -
cellobiose glucohydrolase | H2O + Cellobiose => 2 beta-D-Glucose | cytoplasm | 3.2.1.21 | CNAG_06985 or CNAG_02588 or CNAG_07600 or CNAG_06936 or CNAG_07707 or CNAG_05369 or CNAG_06931 | -
Cyanoglycoside glucohydrolase | H2O + Cyanoglycoside <=> D-Glucose + Cyanohydrin | cytoplasm | 3.2.1.21 | CNAG_06985 or CNAG_02588 or CNAG_07600 or CNAG_06936 or CNAG_07707 or CNAG_05369 or CNAG_06931 | -
cellobiose glucohydrolase | H2O + Cellobiose => 2 beta-D-Glucose | extracellular | 3.2.1.21 | CNAG_06985 or CNAG_02588 or CNAG_07600 or CNAG_06936 or CNAG_07707 or CNAG_05369 or CNAG_06931 | -
Cyanoglycoside glucohydrolase | H2O + Cyanoglycoside <=> D-Glucose + Cyanohydrin | extracellular | 3.2.1.21 | CNAG_06985 or CNAG_02588 or CNAG_07600 or CNAG_06936 or CNAG_07707 or CNAG_05369 or CNAG_06931 | -
cellobiose glucohydrolase | H2O + Cellobiose => 2 beta-D-Glucose | nucleus | 3.2.1.21 | CNAG_06985 or CNAG_02588 or CNAG_07600 or CNAG_06936 or CNAG_07707 or CNAG_05369 or CNAG_06931 | -
Cyanoglycoside glucohydrolase | H2O + Cyanoglycoside <=> D-Glucose + Cyanohydrin | nucleus | 3.2.1.21 | CNAG_06985 or CNAG_02588 or CNAG_07600 or CNAG_06936 or CNAG_07707 or CNAG_05369 or CNAG_06931 | -
D-ribulose 5-phosphate,D-glyceraldehyde 3-phosphate pyridoxal 5'-phosphate-lyase | L-Glutamine + D-Ribulose 5-phosphate + D-Glyceraldehyde 3-phosphate => Pyridoxal phosphate + Orthophosphate + L-Glutamate + 3 H2O | cytoplasm | 4.3.3.6 | CNAG_06908 or CNAG_07531 | -
R12933_c | CO2 + 7,8-Diaminononanoate <=> 2 H+ + 8-Amino-7-(carboxyamino)nonanoate | cytoplasm | 6.3.3.3 | CNAG_06739 | -
R11316_ex | H2O + (GlcNAc)4(LFuc)1(Man)3(Xyl)1(Asn)1 <=> N-Acetyl-D-glucosamine + G10665 | extracellular | 3.2.1.52 | CNAG_06659 | -
S-adenosyl-L-methionine:2-[(3S)-3-carboxy-3-aminopropyl]-L-histidine-[translation elongation factor 2] methyltransferase (diphthine methyl ester-[translation elongation factor 2]-forming) | 4 S-Adenosyl-L-methionine + Peptide 2-(3-carboxy-3-aminopropyl)-L-histidine => 4 S-Adenosyl-L-homocysteine + Peptide diphthine methyl ester + 4 H+ | cytoplasm | 2.1.1.314 | CNAG_06656 | -
S-adenosyl-L-methionine:[protein]-L-arginine N-methyltransferase | S-Adenosyl-L-methionine + Protein-L-arginine <=> S-Adenosyl-L-homocysteine + Protein N(omega)-methyl-L-arginine + H+ | cytoplasm | 2.1.1.319, 2.1.1.320, 2.1.1.321 | CNAG_01520 or CNAG_02829 or CNAG_02317 or CNAG_03863 | -
S-adenosyl-L-methionine:[protein]-N(omega)-methyl-L-arginine N-methyltransferase ([protein]-N(omega),N(omega)-dimethyl-L-arginine-forming) | S-Adenosyl-L-methionine + Protein N(omega)-methyl-L-arginine <=> S-Adenosyl-L-homocysteine + Protein N(omega),N(omega)-dimethyl-L-arginine + H+ | cytoplasm | 2.1.1.319 | CNAG_01520 or CNAG_02317 or CNAG_03863 | -
diphthine methyl ester acylhydrolase | Peptide diphthine methyl ester + H2O <=> Peptide diphthine + Methanol | cytoplasm | 3.1.1.97 | CNAG_00567 | -
methanol:hydrogen-peroxide oxidoreductase | Methanol + Hydrogen peroxide => 2 H2O + Formaldehyde | cytoplasm | 1.11.1.6, 1.11.1.7, 1.11.1.21 | CNAG_00575 or CNAG_05015 or CNAG_04981 or CNAG_06917 or CNAG_05256 | -
S-adenosyl-L-methionine:2-[(3S)-3-carboxy-3-aminopropyl]-L-histidine-[translation elongation factor 2] methyltransferase (diphthine methyl ester-[translation elongation factor 2]-forming) | 4 S-Adenosyl-L-methionine + Peptide 2-(3-carboxy-3-aminopropyl)-L-histidine => 4 S-Adenosyl-L-homocysteine + Peptide diphthine methyl ester + 4 H+ | nucleus | 2.1.1.314 | CNAG_06656 | -
S-adenosyl-L-methionine:[protein]-L-arginine N-methyltransferase | S-Adenosyl-L-methionine + Protein-L-arginine <=> S-Adenosyl-L-homocysteine + Protein N(omega)-methyl-L-arginine + H+ | nucleus | 2.1.1.319, 2.1.1.320, 2.1.1.321 | CNAG_01520 or CNAG_02829 or CNAG_02317 or CNAG_03863 | -
S-adenosyl-L-methionine:[protein]-N(omega)-methyl-L-arginine N-methyltransferase ([protein]-N(omega),N(omega)-dimethyl-L-arginine-forming) | S-Adenosyl-L-methionine + Protein N(omega)-methyl-L-arginine <=> S-Adenosyl-L-homocysteine + Protein N(omega),N(omega)-dimethyl-L-arginine + H+ | nucleus | 2.1.1.319 | CNAG_01520 or CNAG_02317 or CNAG_03863 | -
diphthine methyl ester acylhydrolase | Peptide diphthine methyl ester + H2O <=> Peptide diphthine + Methanol | nucleus | 3.1.1.97 | CNAG_00567 | -
Acetyl-CoA:carnitine O-acetyltransferase | Carnitine + Acetyl-CoA <=> O-Acetylcarnitine + CoA | cytoplasm | 2.3.1.7 | CNAG_06551 or CNAG_00537 or CNAG_05042 | -
Acetyl-CoA:carnitine O-acetyltransferase | Carnitine + Acetyl-CoA <=> O-Acetylcarnitine + CoA | mitochondria | 2.3.1.7 | CNAG_06551 or CNAG_00537 or CNAG_05042 | -
m7G5'ppp5'X m7GMP phosphohydrolase | H2O + 7-Methylguanosine 5'-triphospho-5'-oligonucleotide <=> Oligonucleotide 5'-diphosphate + 7-Methylguanosine 5'-phosphate | cytoplasm | 3.6.1.59 | CNAG_06359 | -
Acetyl-CoA + Histone-L-lysine => CoA + Histone N6-acetyl-L-lysine | Histone-L-lysine + Acetyl-CoA => Histone N6-acetyl-L-lysine + CoA | cytoplasm | 2.3.1.48 | CNAG_06322 or CNAG_00561 or CNAG_03583 or CNAG_03826 | -
Acetyl-CoA + Histone-L-lysine => CoA + Histone N6-acetyl-L-lysine | Histone-L-lysine + Acetyl-CoA => Histone N6-acetyl-L-lysine + CoA | nucleus | 2.3.1.48 | CNAG_06322 or CNAG_00561 or CNAG_03583 or CNAG_03826 | -
rxn03282 | NAD+ + 3alpha,7alpha,26-Trihydroxy-5beta-cholestane => NADH + H+ + 3alpha,7alpha-Dihydroxy-5beta-cholestan-26-al | cytoplasm | 1.1.1.1 | CNAG_06168 | -
3alpha,7alpha-Dihydroxy-5beta-cholestan-26-al:NAD+ oxidoreductase | NAD+ + H2O + 3alpha,7alpha-Dihydroxy-5beta-cholestan-26-al => NADH + 2 H+ + 3alpha,7alpha-Dihydroxy-5beta-cholestanate | cytoplasm | 1.2.1.3 | CNAG_06010 or CNAG_06018 or CNAG_01078 or CNAG_00735 or CNAG_05113 or CNAG_06628 | -
fatty acid carboxy-lyase (light-dependent, alkane-forming) | Long-chain fatty acid <=> Long-chain alkane + CO2 | cytoplasm | 4.1.1.106 | CNAG_06081 | -
2-Propyn-1-al:NAD+ oxidoreductase | NAD+ + H2O + 2-Propynal => Propynoate + NADH + 2 H+ | cytoplasm | 1.2.1.3 | CNAG_06010 or CNAG_06018 or CNAG_01078 or CNAG_00735 or CNAG_05113 or CNAG_06628 | -
2-Propyn-1-al:NAD+ oxidoreductase | NAD+ + H2O + 2-Propynal => Propynoate + NADH + 2 H+ | mitochondria | 1.2.1.3 | CNAG_06010 or CNAG_06018 or CNAG_01078 or CNAG_00735 or CNAG_05113 or CNAG_06628 | -
3alpha,7alpha-Dihydroxy-5beta-cholestan-26-al:NAD+ oxidoreductase | NAD+ + H2O + 3alpha,7alpha-Dihydroxy-5beta-cholestan-26-al => NADH + 2 H+ + 3alpha,7alpha-Dihydroxy-5beta-cholestanate | mitochondria | 1.2.1.3 | CNAG_06010 or CNAG_06018 or CNAG_01078 or CNAG_00735 or CNAG_05113 or CNAG_06628 | -
NADPH:oxidized-thioredoxin oxidoreductase | Thioredoxin disulfide + NADPH + H+ => Thioredoxin + NADP+ | cytoplasm | 1.8.1.9 | CNAG_05847 | -
biotin-carboxyl-carrier-protein:carbon-dioxide ligase (ADP-forming) | Holo-[carboxylase] + HCO3- + ATP => Orthophosphate + H+ + Carboxybiotin-carboxyl-carrier protein + ADP | mitochondria | 6.3.4.14 | CNAG_05759 or CNAG_01680 or CNAG_05907 | -
O-acetyl-ADP-D-ribose carboxylesterase | H2O + 3''-O-Acetyl-ADP-D-ribose <=> H+ + ADP-ribose + Acetate | mitochondria | 3.1.1.106 | CNAG_05396 | -
O-acetyl-ADP-D-ribose carboxylesterase | O-Acetyl-ADP-ribose + H2O <=> H+ + ADP-ribose + Acetate | mitochondria | 3.1.1.106 | CNAG_05396 | -
O-Acetylhomoserine succinate-lyase (adding cysteine) | O-Acetyl-L-homoserine + L-Selenocysteine <=> L-Selenocystathionine + Acetate | mitochondria | 2.5.1.48 | CNAG_01609 | -
UDP-alpha-D-glucose:glycogenin alpha-D-glucosyltransferase | UDP-glucose + Glycogenin <=> UDP + alpha-D-Glucosylglycogenin | cytoplasm | 2.4.1.186 | CNAG_05293 | -
ADP-alpha-D-glucose:D-glucose-6-phosphate 1-alpha-D-glucosyltransferase (configuration-retaining) | D-Glucose 6-phosphate + ADP-glucose <=> alpha,alpha'-Trehalose 6-phosphate + ADP | cytoplasm | 2.4.1.347 | CNAG_05292 | -
ATP + (6S)-6beta-Hydroxy-1,4,5,6-tetrahydronicotinamide-adenine dinucleotide => ADP + Orthophosphate + NADH | ATP + (6S)-6beta-Hydroxy-1,4,5,6-tetrahydronicotinamide-adenine dinucleotide => Orthophosphate + NADH + 4 H+ + ADP | peroxisome | 4.2.1.93 | CNAG_05097 | -
ATP + (6S)-6beta-Hydroxy-1,4,5,6-tetrahydronicotinamide-adenine dinucleotide phosphate <=> ADP + Orthophosphate + NADPH | ATP + (6S)-6beta-Hydroxy-1,4,5,6-tetrahydronicotinamide-adenine dinucleotide phosphate => Orthophosphate + NADPH + 6 H+ + ADP | peroxisome | 4.2.1.93 | CNAG_05097 | -
Hydrogen-sulfide:ferredoxin oxidoreductase | 6 Oxidized ferredoxin + Hydrogen selenide + 3 H2O <=> Selenite + 6 Reduced ferredoxin + H+ | cytoplasm | 1.8.7.1 | CNAG_05070 | -
Hydrogen-sulfide:ferredoxin oxidoreductase | 6 Oxidized ferredoxin + Hydrogen selenide + 3 H2O <=> Selenite + 6 Reduced ferredoxin + H+ | nucleus | 1.8.7.1 | CNAG_05070 | -
O3-Acetyl-L-serine acetate-lyase (adding hydrogen sulfide) | O-Acetyl-L-serine + Hydrogen selenide => L-Selenocysteine + H+ + Acetate | mitochondria | 2.5.1.47 | CNAG_05028 or CNAG_05611 | -
O3-acetyl-L-serine:thiosulfate 2-amino-2-carboxyethyltransferase (reducing, L-cysteine-forming); | Thiosulfate + Thioredoxin + O-Acetyl-L-serine => Thioredoxin disulfide + Sulfite + L-Cysteine + 2 H+ + Acetate | mitochondria | 2.5.1.47, 2.5.1.49 | CNAG_05028 or CNAG_05611 | -
O-Succinyl-L-homoserine succinate-lyase (adding cysteine) | Succinate + Cystathionine <=> O-Succinyl-L-homoserine + L-Cysteine | mitochondria | 2.5.1.48 | CNAG_01609 | -
L-cysteine:sulfur-acceptor sulfurtransferase | L-Cysteine + H+ + [Protein]-L-cysteine <=> L-Alanine + [Protein]-S-sulfanyl-L-cysteine | mitochondria | 2.8.1.7 | CNAG_01442 | -
[enzyme]-S-sulfanylcysteine:sulfur-acceptor sulfurtransferase | [Protein]-L-cysteine + [Enzyme]-S-sulfanylcysteine <=> [Protein]-S-sulfanyl-L-cysteine + [Enzyme]-cysteine | mitochondria | 2.8.1.7 | CNAG_01442 | -
Dextrin 6-alpha-D-glucanohydrolase | Starch + H2O => Amylose + alpha-D-Glucose | cytoplasm | 3.2.1.33 | CNAG_04879 | -
alpha,alpha-Trehalose + Orthophosphate <=> alpha-D-Glucose + D-Glucose 1-phosphate | Orthophosphate + alpha,alpha-Trehalose <=> D-Glucose 1-phosphate + alpha-D-Glucose | cytoplasm | 2.4.1.231 | CNAG_03113 | -
dolichyl-beta-D-mannosyl-phosphate:protein-serine O-D-mannosyltransferase | Dolichyl phosphate D-mannose + [Protein]-L-serine <=> H+ + Dolichyl phosphate + 3-O-(alpha-D-Mannosyl)-L-serinyl-[protein] | cytoplasm | 2.4.1.109 | CNAG_04763 or CNAG_00996 or CNAG_06834 | -
dolichyl-beta-D-mannosyl-phosphate:protein-threonine O-D-mannosyltransferase | Dolichyl phosphate D-mannose + [Protein]-L-threonine <=> H+ + Dolichyl phosphate + 3-O-(alpha-D-Mannosyl)-L-threonyl-[protein] | cytoplasm | 2.4.1.109 | CNAG_04763 or CNAG_00996 or CNAG_06834 | -
dolichyl-beta-D-mannosyl-phosphate:protein-serine O-D-mannosyltransferase | Dolichyl phosphate D-mannose + [Protein]-L-serine <=> H+ + Dolichyl phosphate + 3-O-(alpha-D-Mannosyl)-L-serinyl-[protein] | endoplasmic reticulum | 2.4.1.109 | CNAG_04763 or CNAG_00996 or CNAG_06834 | -
dolichyl-beta-D-mannosyl-phosphate:protein-threonine O-D-mannosyltransferase | Dolichyl phosphate D-mannose + [Protein]-L-threonine <=> H+ + Dolichyl phosphate + 3-O-(alpha-D-Mannosyl)-L-threonyl-[protein] | endoplasmic reticulum | 2.4.1.109 | CNAG_04763 or CNAG_00996 or CNAG_06834 | -
UDP-D-xylose + 3-O-alpha-D-Mannopyranosyl-alpha-D-mannopyranose <=> UMP + 3-O-(6-O-alpha-D-Xylosylphospho-alpha-D-mannopyranosyl)-alpha-D-mannopyranose | UDP-D-xylose + 3-O-alpha-D-Mannopyranosyl-alpha-D-mannopyranose => UMP + H+ + 3-O-(6-O-alpha-D-Xylosylphospho-alpha-D-mannopyranosyl)-alpha-D-mannopyranose | nucleus | 2.7.8.32 | CNAG_04705 or CNAG_04860 | -
rxn03874 | H2O + Crotonoyl-CoA <=> 3-Hydroxybutanoyl-CoA | mitochondria | 4.2.1.17 | CNAG_04531 | -
2 Superoxide + 2 H+ <=> Hydrogen peroxide + Oxygen | 2 Superoxide + 2 H+ => Oxygen + Hydrogen peroxide | cytoplasm | 1.15.1.1 | CNAG_04388 or CNAG_01019 | -
2 Superoxide + 2 H+ <=> Hydrogen peroxide + Oxygen | 2 Superoxide + 2 H+ => Oxygen + Hydrogen peroxide | mitochondria | 1.15.1.1 | CNAG_04388 or CNAG_01019 | -
acyl-ACP:sn-glycerol-3-phosphate 1-O-acyltransferase | sn-Glycerol 3-phosphate + H+ + Acyl-[acyl-carrier protein] => Acyl-carrier protein + 1-Acyl-sn-glycerol 3-phosphate | endoplasmic reticulum | 2.3.1.15 | CNAG_04349 or CNAG_01711 | -
acyl-ACP:1-acyl-sn-glycerol-3-phosphate 2-O-acyltransferase | Acyl-[acyl-carrier protein] + 1-Acyl-sn-glycerol 3-phosphate => Phosphatidate + H+ + Acyl-carrier protein | endoplasmic reticulum | 2.3.1.51 | CNAG_00365 or CNAG_05247 | -
8-[(1R,2R)-3-oxo-2-{(Z)-pent-2-enyl}cyclopentyl]octanoate:NADP+ 4-oxidoreductase | NADP+ + 8-[(1R,2R)-3-Oxo-2-{(Z)-pent-2-enyl}cyclopentyl]octanoate <=> NADPH + H+ + (9R,13R)-12-Oxo-phytodienoic acid | cytoplasm | 1.3.1.42 | CNAG_04313 or CNAG_05444 | -
NADPH:acceptor oxidoreductase | NADPH + H+ + Acceptor <=> Reduced acceptor + NADP+ | cytoplasm | 1.6.99.1 | CNAG_04313 | -
2-iminobutanoate aminohydrolase | H2O + 2-Iminobutanoate => Ammonia + 2-Oxobutanoate | mitochondria | 3.5.99.10, 4.3.1.19 | CNAG_04066 | -
(S)-2-Aceto-2-hydroxybutanoate pyruvate-lyase (carboxylating) | 2-Oxobutanoate + 2-(alpha-Hydroxyethyl)thiamine diphosphate <=> Thiamin diphosphate + (S)-2-Aceto-2-hydroxybutanoate | mitochondria | 2.2.1.6 | CNAG_00268 or CNAG_06421 | -
2-Acetolactate pyruvate-lyase (carboxylating) | Pyruvate + 2-(alpha-Hydroxyethyl)thiamine diphosphate <=> Thiamin diphosphate + 2-Acetolactate | mitochondria | 2.2.1.6 | CNAG_00268 or CNAG_06421 | -
(S)-2-Acetolactate pyruvate-lyase (carboxylating) | Thiamin diphosphate + (S)-2-Acetolactate <=> Pyruvate + 2-(alpha-Hydroxyethyl)thiamine diphosphate | mitochondria | 2.2.1.6 | CNAG_00268 or CNAG_06421 | -
pyruvate:[dihydrolipoyllysine-residue acetyltransferase]-lipoyllysine 2-oxidoreductase (decarboxylating, acceptor-acetylating) | Pyruvate + H+ + Enzyme N6-(lipoyl)lysine => CO2 + [Dihydrolipoyllysine-residue acetyltransferase] S-acetyldihydrolipoyllysine | mitochondria | 1.2.4.1 | CNAG_05059 or CNAG_07660 | -
L-cysteine-S-conjugate thiol-lyase (deaminating; 2-aminoprop-2-enoate-forming) | L-Cysteine-S-conjugate + H2O <=> Thiol + Pyruvate + Ammonia | mitochondria | 4.4.1.13 | CNAG_02686 or CNAG_00026 | -
2,3-Dihydroxy-3-methylbutanoate:NADP+ oxidoreductase (isomerizing) | NADPH + H+ + 2-Acetolactate <=> NADP+ + 2,3-Dihydroxy-3-methylbutanoate | mitochondria | 1.1.1.86 | CNAG_05725 | -
2,3-Dihydroxy-3-methylbutanoate hydro-lyase | 2,3-Dihydroxy-3-methylbutanoate <=> H2O + 3-Methyl-2-oxobutanoic acid | mitochondria | 4.2.1.9 | CNAG_05497 | -
2-iminopropanoate aminohydrolase | H2O + 2-Iminopropanoate => Pyruvate + Ammonia | mitochondria | 3.5.99.10, 4.1.99.1, 4.1.99.2, 4.3.1.17 | CNAG_04066 | -
sucrose alpha-glucohydrolase | Sucrose + H2O => beta-D-Fructose + alpha-D-Glucose | cytoplasm | 3.2.1.20, 3.2.1.26, 3.2.1.48 | CNAG_04033 or CNAG_06924 or CNAG_05913 or CNAG_05471 or CNAG_06260 | -
sucrose alpha-glucohydrolase | Sucrose + H2O => beta-D-Fructose + alpha-D-Glucose | extracellular | 3.2.1.20, 3.2.1.26, 3.2.1.48 | CNAG_04033 or CNAG_06924 or CNAG_05913 or CNAG_05471 or CNAG_06260 | -
NADH:(quinone-acceptor) oxidoreductase | Vitamin K + NADH + H+ <=> Reduced Vitamin K + NAD+ | cytoplasm | 1.6.5.2 | CNAG_03948 or CNAG_03936 | -
alpha-Linolenoyl-[glycerolipid],ferrocytochrome b5:oxygen oxidoreductase (6,7-cis-dehydrogenating) | Oxygen + 2 H+ + 2 Ferrocytochrome b5 + alpha-Linolenoyl-[glycerolipid] <=> Stearidonoyl-[glycerolipid] + 2 H2O + 2 Ferricytochrome b5 | cytoplasm | 1.14.19.47 | CNAG_03870 | -
linoleoyl-[glycerolipid],ferrocytochrome b5:oxygen oxidoreductase (6,7-cis-dehydrogenating) | Oxygen + Linoleoyl-[glycerolipid] + 2 H+ + 2 Ferrocytochrome b5 <=> 2 H2O + gamma-Linolenoyl-[glycerolipid] + 2 Ferricytochrome b5 | cytoplasm | 1.14.19.47 | CNAG_03870 | -
4,4-dimethyl-5alpha-cholest-7-en-3beta-ol,ferrocytochrome-b5:oxygen oxidoreductase (hydroxylating) | 3 Oxygen + 5 H+ + 6 Ferrocytochrome b5 + 4,4-Dimethyl-5alpha-cholest-7-en-3beta-ol <=> 4 H2O + 6 Ferricytochrome b5 + 3beta-Hydroxy-4beta-methyl-5alpha-cholest-7-ene-4alpha-carboxylate | cytoplasm | 1.14.18.9 | CNAG_01737 | -
palmitoleoyl-CoA,ferrocytochrome b5:oxygen oxidoreductase (12,13 cis-dehydrogenating) | Palmitoleoyl-CoA + Oxygen + 2 H+ + 2 Ferrocytochrome b5 <=> 2 H2O + 2 Ferricytochrome b5 + (9Z,12Z)-Hexadeca-9,12-dienoyl-CoA | cytoplasm | 1.14.19.6 | CNAG_01150 | -
ATP:L-selenomethione S-adenosyltransferase | L-Selenomethionine + H2O + ATP => Se-Adenosylselenomethionine + Orthophosphate + H+ + Diphosphate | cytoplasm | 2.5.1.6 | CNAG_03725 or CNAG_00418 | -
UDP-N-acetyl-alpha-D-glucosamine + N-Acetyl-D-glucosaminyldiphosphodolichol <=> UDP + N,N'-Diacetylchitobiosyldiphosphodolichol | UDP-N-acetyl-alpha-D-glucosamine + N-Acetyl-D-glucosaminyldiphosphodolichol + H+ => UDP + N,N'-Diacetylchitobiosyldiphosphodolichol | cytoplasm | 2.4.1.141 | CNAG_03686 or CNAG_04065 | -
UDP-N-acetyl-alpha-D-glucosamine + N-Acetyl-D-glucosaminyldiphosphodolichol <=> UDP + N,N'-Diacetylchitobiosyldiphosphodolichol | UDP-N-acetyl-alpha-D-glucosamine + N-Acetyl-D-glucosaminyldiphosphodolichol + H+ => UDP + N,N'-Diacetylchitobiosyldiphosphodolichol | endoplasmic reticulum | 2.4.1.141 | CNAG_03686 or CNAG_04065 | -
2-oxoglutarate:[dihydrolipoyllysine-residue succinyltransferase]-lipoyllysine 2-oxidoreductase (decarboxylating, acceptor-succinylating) | 2 H+ + Enzyme N6-(lipoyl)lysine + 2-Oxoglutarate => CO2 + [Dihydrolipoyllysine-residue succinyltransferase] S-succinyldihydrolipoyllysine | mitochondria | 1.2.4.2 | CNAG_03674 | -
2-Oxoadipate:lipoamde 2-oxidoreductase(decarboxylating and acceptor-succinylating) | 2 H+ + Enzyme N6-(lipoyl)lysine + 2-Oxoadipate <=> CO2 + [Dihydrolipoyllysine-residue succinyltransferase] S-glutaryldihydrolipoyllysine | mitochondria | 1.2.4.2 | CNAG_03674 | -
rxn07585 | Lipoyl-AMP + [Lipoyl-carrier protein]-L-lysine => Protein N6-(lipoyl)lysine + H+ + AMP | mitochondria | 6.3.1.20 | CNAG_03660 | -
Protein N6,N6-dimethyl-L-lysine + 2-Oxoglutarate + Oxygen <=> Protein N6-methyl-L-lysine + Succinate + Formaldehyde + CO2 | Protein N6,N6-dimethyl-L-lysine + Oxygen + 2-Oxoglutarate => Succinate + Protein N6-methyl-L-lysine + Formaldehyde + CO2 | nucleus | 1.14.11.27, 1.14.11.65, 1.14.11.66, 1.14.11.67, 1.14.11.68, 1.14.11.69 | CNAG_03533 | -
Protein N6-methyl-L-lysine + 2-Oxoglutarate + Oxygen <=> Protein lysine + Succinate + Formaldehyde + CO2 | Protein N6-methyl-L-lysine + Oxygen + 2-Oxoglutarate => Succinate + Protein lysine + Formaldehyde + CO2 | nucleus | 1.14.11.27, 1.14.11.65, 1.14.11.67 | CNAG_03533 | -
protein-N6,N6-dimethyl-L-lysine,2-oxoglutarate:oxygen oxidoreductase | Protein N6,N6-dimethyl-L-lysine + 2 Oxygen + 2 2-Oxoglutarate => 2 Succinate + Protein lysine + 2 Formaldehyde + 2 CO2 | nucleus | 1.14.11.27, 1.14.11.65 | CNAG_03533 | -
NADH phosphohydrolase | NADH + H2O => NMNH + 2 H+ + AMP | peroxisome | 3.6.1.22 | CNAG_03396 | -
D-glucose-6-phosphate:NADP+ 1-oxidoreductase | NADP+ + D-Glucose 6-phosphate => NADPH + H+ + D-Glucono-1,5-lactone 6-phosphate | cytoplasm | 1.1.1.49, 1.1.1.363 | CNAG_03245 | -
(5-Glutamyl)-peptide:amino-acid 5-glutamyltransferase | Leukotriene C4 + 2 H+ + Amino acid <=> Leukotriene D4 + 5-L-Glutamyl amino acid | cytoplasm | 2.3.2.2 | CNAG_03128 or CNAG_02888 | -
ATP:D-ribose-5-phosphate adenylyltransferase | Diphosphate + ADP-ribose => D-Ribose 5-phosphate + ATP | cytoplasm | 2.7.7.96 | CNAG_02986 | -
ATP:D-ribose-5-phosphate adenylyltransferase | Diphosphate + ADP-ribose => D-Ribose 5-phosphate + ATP | nucleus | 2.7.7.96 | CNAG_02986 | -
ATP:1D-myo-inositol-hexakisphosphate 5-phosphotransferase | Phytic acid + H+ + ATP => ADP + 5-PP-InsP5 | cytoplasm | 2.7.4.21 | CNAG_02897 | -
ATP:1D-myo-inositol 1-diphosphate 2,3,4,5,6-pentakisphosphate 5-phosphotransferase | ATP + 1-Diphosinositol pentakisphosphate => ADP + 1D-myo-Inositol 1,5-bis(diphosphate) 2,3,4,6-tetrakisphosphate | cytoplasm | 2.7.4.21 | CNAG_02897 | -
ATP:1D-myo-inositol-hexakisphosphate 5-phosphotransferase | Phytic acid + H+ + ATP => ADP + 5-PP-InsP5 | nucleus | 2.7.4.21 | CNAG_02897 | -
ATP:1D-myo-inositol 1-diphosphate 2,3,4,5,6-pentakisphosphate 5-phosphotransferase | ATP + 1-Diphosinositol pentakisphosphate => ADP + 1D-myo-Inositol 1,5-bis(diphosphate) 2,3,4,6-tetrakisphosphate | nucleus | 2.7.4.21 | CNAG_02897 | -
carbonate hydro-lyase (carbon-dioxide-forming); | HCO3- + H+ <=> H2O + CO2 | cytoplasm | 4.2.1.1 | CNAG_02805 or CNAG_05144 | -
pseudouridine-5'-phosphate phosphohydrolase | Pseudouridine 5'-phosphate + H2O => Pseudouridine + Orthophosphate | cytoplasm | 3.1.3.96 | CNAG_02798 or CNAG_05906 | -
L-cysteine-S-conjugate thiol-lyase (deaminating; 2-aminoprop-2-enoate-forming) | L-Cysteine-S-conjugate + H2O <=> Thiol + Pyruvate + Ammonia | cytoplasm | 4.4.1.13 | CNAG_02686 or CNAG_00026 | -
dATP:pyruvate 2-O-phosphotransferase | Pyruvate + dATP => Phosphoenolpyruvate + H+ + dADP | cytoplasm | 2.7.1.40 | CNAG_01820 | -
GTP:pyruvate 2-O-phosphotransferase | Phosphoenolpyruvate + 2 H+ + GDP => Pyruvate + GTP | cytoplasm | 2.7.1.40 | CNAG_01820 | -
dGTP:pyruvate 2-O-phosphotransferase | Phosphoenolpyruvate + H+ + dGDP => Pyruvate + dGTP | cytoplasm | 2.7.1.40 | CNAG_01820 | -
S-adenosyl-L-methionine:3-hexaprenyl-4,5-dihydroxylate O-methyltransferase | S-Adenosyl-L-methionine + 3-Hexaprenyl-4,5-dihydroxybenzoate => S-Adenosyl-L-homocysteine + H+ + 3-Hexaprenyl-4-hydroxy-5-methoxybenzoate | mitochondria | 2.1.1.114 | CNAG_02609 | -
glutathione:NAD+ oxidoreductase | NADH + H+ + Glutathione disulfide => NAD+ + 2 Glutathione | cytoplasm | 1.8.1.7 | CNAG_02399 | -
Monocarboxylic acid amide amidohydrolase | Monocarboxylic acid amide + H2O => Carboxylate + Ammonia | cytoplasm | 3.5.1.4 | CNAG_02365 or CNAG_06482 | -
Monocarboxylic acid amide amidohydrolase | Monocarboxylic acid amide + H2O => Carboxylate + Ammonia | mitochondria | 3.5.1.4 | CNAG_02365 or CNAG_06482 | -
R05924_c | Phosphatidylethanolamine + (GlcN)1(Ino(acyl)-P)1(Man)4(EtN)2(P)2 => (GlcN)1(Ino(acyl)-P)1(Man)4(EtN)3(P)3 + 1,2-Diacyl-sn-glycerol | cytoplasm | 2.7.-.- | CNAG_02356 | -
Sterylester+H2O<=>Sterol+Fattyacid | Steryl ester + H2O <=> Sterol + Fatty acid | extracellular | 3.1.1.13 | CNAG_02312 or CNAG_00594 or CNAG_04869 | -
Sterylester+H2O<=>Sterol+Fattyacid | Steryl ester + H2O <=> Sterol + Fatty acid | mitochondria | 3.1.1.13 | CNAG_02312 or CNAG_00594 or CNAG_04869 | -
ATP:adenylylsulfate 3'-phosphotransferase | ATP + Adenylylselenate <=> H+ + ADP + 3'-Phosphoadenylylselenate | cytoplasm | 2.7.1.25 | CNAG_02202 | -
Hydrogen peroxide + 2 Ferrocytochrome c => 2 Ferricytochrome c + 2 H2O | Hydrogen peroxide + 2 H+ + 2 Ferrocytochrome c => 2 H2O + 2 Ferricytochrome c | mitochondria | 1.11.1.5 | CNAG_02147 or CNAG_01138 | -
Hydrogen peroxide + 2 Ferrocytochrome c => 2 Ferricytochrome c + 2 H2O | Hydrogen peroxide + 2 H+ + 2 Ferrocytochrome c => 2 H2O + 2 Ferricytochrome c | peroxisome | 1.11.1.5 | CNAG_02147 or CNAG_01138 | -
4-hydroxy-2-oxo-heptandioate succinate-semialdehyde-lyase (pyruvate-forming) | 4-Hydroxy-2-oxo-heptanedioate => Succinate semialdehyde + Pyruvate | cytoplasm | 4.1.2.52 | CNAG_01776 or CNAG_00032 or CNAG_02599 or CNAG_06874 or CNAG_01079 | -
4-hydroxy-2-oxo-heptandioate succinate-semialdehyde-lyase (pyruvate-forming) | 4-Hydroxy-2-oxo-heptanedioate => Succinate semialdehyde + Pyruvate | mitochondria | 4.1.2.52 | CNAG_01776 or CNAG_00032 or CNAG_02599 or CNAG_06874 or CNAG_01079 | -
4-hydroxy-2-oxo-heptandioate succinate-semialdehyde-lyase (pyruvate-forming) | 4-Hydroxy-2-oxo-heptanedioate => Succinate semialdehyde + Pyruvate | nucleus | 4.1.2.52 | CNAG_01776 or CNAG_00032 or CNAG_02599 or CNAG_06874 or CNAG_01079 | -
N1-acetylspermine:oxygen oxidoreductase (3-acetamidopropanal-forming) | Oxygen + N1-Acetylspermine + H2O => Spermidine + Hydrogen peroxide + 3-Acetamidopropanal | cytoplasm | 1.5.3.13, 1.5.3.17 | CNAG_01627 | -
N1-acetylspermidine:oxygen oxidoreductase (3-acetamidopropanal-forming) | Oxygen + N1-Acetylspermidine + H2O => Putrescine + Hydrogen peroxide + 3-Acetamidopropanal | cytoplasm | 1.5.3.13, 1.5.3.17 | CNAG_01627 | -
O-Succinyl-L-homoserine succinate-lyase (adding cysteine) | Succinate + Cystathionine <=> O-Succinyl-L-homoserine + L-Cysteine | cytoplasm | 2.5.1.48 | CNAG_01609 | -
O-Acetylhomoserine succinate-lyase (adding cysteine) | O-Acetyl-L-homoserine + L-Selenocysteine <=> L-Selenocystathionine + Acetate | cytoplasm | 2.5.1.48 | CNAG_01609 | -
L-Serine hydro-lyase (adding homocysteine) | Selenohomocysteine + L-Serine <=> L-Selenocystathionine + H2O | cytoplasm | 4.2.1.22 | CNAG_00637 | -
Propane-1,2-diol:NADP+ 1-oxidoreductase | Propane-1,2-diol + NADP+ <=> NADPH + Lactaldehyde + H+ | cytoplasm | 1.1.1.21 | CNAG_01257 or CNAG_02478 or CNAG_01896 or CNAG_03983 | -
Lactaldehyde:NAD+ 1-oxidoreductase | NAD+ + Lactaldehyde <=> NADH + Methylglyoxal + H+ | cytoplasm | 1.1.1.21 | CNAG_01257 or CNAG_02478 or CNAG_01896 or CNAG_03983 | -
ATP:1-phosphatidyl-1D-myo-inositol 5-phosphotransferase | H+ + ATP + 1-Phosphatidyl-D-myo-inositol => ADP + 1-Phosphatidyl-1D-myo-inositol 5-phosphate | cytoplasm | 2.7.1.150 | CNAG_01209 or CNAG_06161 | -
ATP:HCO3- phosphotransferase | HCO3- + ATP => H+ + Carboxyphosphate + ADP | cytoplasm | 6.3.5.5 | CNAG_00976 or CNAG_07373 or CNAG_06112 | -
R10949_c | Carboxyphosphate + Ammonia => Orthophosphate + H+ + Carbamate | cytoplasm | 6.3.5.5 | CNAG_00976 or CNAG_07373 or CNAG_06112 | -
R12185_c | HCO3- + Ammonia <=> H2O + H+ + Carbamate | cytoplasm | 2.7.2.2 | - | -
ATP:HCO3- phosphotransferase | HCO3- + ATP => H+ + Carboxyphosphate + ADP | mitochondria | 6.3.5.5 | CNAG_00976 or CNAG_07373 or CNAG_06112 | -
R10949_m | Carboxyphosphate + Ammonia => Orthophosphate + H+ + Carbamate | mitochondria | 6.3.5.5 | CNAG_00976 or CNAG_07373 or CNAG_06112 | -
(6R)-6beta-Hydroxy-1,4,5,6-tetrahydronicotinamide-adenine dinucleotide <=> (6S)-6beta-Hydroxy-1,4,5,6-tetrahydronicotinamide-adenine dinucleotide | (6R)-6beta-Hydroxy-1,4,5,6-tetrahydronicotinamide-adenine dinucleotide => (6S)-6beta-Hydroxy-1,4,5,6-tetrahydronicotinamide-adenine dinucleotide | cytoplasm | 5.1.99.6 | CNAG_00920 | -
(6R)-6beta-Hydroxy-1,4,5,6-tetrahydronicotinamide-adenine dinucleotide phosphate <=> (6S)-6beta-Hydroxy-1,4,5,6-tetrahydronicotinamide-adenine dinucleotide phosphate | (6R)-6beta-Hydroxy-1,4,5,6-tetrahydronicotinamide-adenine dinucleotide phosphate => (6S)-6beta-Hydroxy-1,4,5,6-tetrahydronicotinamide-adenine dinucleotide phosphate | cytoplasm | 5.1.99.6 | CNAG_00920 | -
(6R)-6beta-Hydroxy-1,4,5,6-tetrahydronicotinamide-adenine dinucleotide <=> (6S)-6beta-Hydroxy-1,4,5,6-tetrahydronicotinamide-adenine dinucleotide | (6R)-6beta-Hydroxy-1,4,5,6-tetrahydronicotinamide-adenine dinucleotide => (6S)-6beta-Hydroxy-1,4,5,6-tetrahydronicotinamide-adenine dinucleotide | nucleus | 5.1.99.6 | CNAG_00920 | -
(6R)-6beta-Hydroxy-1,4,5,6-tetrahydronicotinamide-adenine dinucleotide phosphate <=> (6S)-6beta-Hydroxy-1,4,5,6-tetrahydronicotinamide-adenine dinucleotide phosphate | (6R)-6beta-Hydroxy-1,4,5,6-tetrahydronicotinamide-adenine dinucleotide phosphate => (6S)-6beta-Hydroxy-1,4,5,6-tetrahydronicotinamide-adenine dinucleotide phosphate | nucleus | 5.1.99.6 | CNAG_00920 | -
Uridine triphosphate:AMP phosphotransferase; | UTP + H+ + AMP <=> UDP + ADP | mitochondria | 2.7.4.10 | CNAG_00877 | -
dTDPglucose 4-epimerase | dTDP-glucose <=> dTDP-galactose | cytoplasm | 5.1.3.2 | CNAG_00697 or CNAG_06050 | -
dTDPglucose 4-epimerase | dTDP-glucose <=> dTDP-galactose | nucleus | 5.1.3.2 | CNAG_00697 or CNAG_06050 | -
11alpha-hydroxy-9,15-dioxoprostanoate:NAD+ Delta13-oxidoreductase | NAD+ + 11alpha-Hydroxy-9,15-dioxoprostanoate <=> NADH + H+ + (13E)-11alpha-Hydroxy-9,15-dioxoprost-13-enoate | peroxisome | 1.3.1.48 | CNAG_00605 | -
11alpha-hydroxy-9,15-dioxoprostanoate:NADP+ Delta13-oxidoreductase | NADP+ + 11alpha-Hydroxy-9,15-dioxoprostanoate <=> NADPH + H+ + (13E)-11alpha-Hydroxy-9,15-dioxoprost-13-enoate | peroxisome | 1.3.1.48 | CNAG_00605 | -
1-Phosphatidyl-1D-myo-inositol 3,4-bisphosphate 3-phosphohydrolase | H2O + 1-Phosphatidyl-1D-myo-inositol 3,4-bisphosphate => Orthophosphate + 2 H+ + 1-Phosphatidyl-1D-myo-inositol 4-phosphate | cytoplasm | 3.1.3.64 | CNAG_00390 | -
1-phosphatidyl-1D-myo-inositol-4-phosphate inositolbisphosphohydrolase | H2O + 1-Phosphatidyl-1D-myo-inositol 4-phosphate => 4 H+ + 1D-myo-Inositol 1,4-bisphosphate + 1,2-Diacyl-sn-glycerol | cytoplasm | 3.1.4.11 | CNAG_02867 | -
acyl-ACP:1-acyl-sn-glycerol-3-phosphate 2-O-acyltransferase | Acyl-[acyl-carrier protein] + 1-Acyl-sn-glycerol 3-phosphate => Phosphatidate + H+ + Acyl-carrier protein | cytoplasm | 2.3.1.51 | CNAG_00365 or CNAG_05247 | -
cytochrome P-450 reductase | NADPH + [Oxidized NADPH---hemoprotein reductase] <=> NADP+ + H+ + [Reduced NADPH---hemoprotein reductase] | cytoplasm | - | - | -
2-aminoacrylate aminohydrolase | H2O + Dehydroalanine => Pyruvate + Ammonia | cytoplasm | - | - | -
unkown OH | Oxygen + 2 H+ + [Reduced NADPH---hemoprotein reductase] + Inositol phosphorylceramide alpha-Hydroxy phytoceramide(46:0;4) => H2O + [Oxidized NADPH---hemoprotein reductase] + Inositol phosphorylceramide alpha-Hydroxy phytoceramide(46:0;5) | endoplasmic reticulum | - | - | -
biotin-carboxyl-carrier-protein:carbon-dioxide ligase (ADP-forming) | Holo-[carboxylase] + HCO3- + ATP => Orthophosphate + H+ + Carboxybiotin-carboxyl-carrier protein + ADP | cytoplasm | 6.3.4.14 | CNAG_05759 or CNAG_01680 or CNAG_05907 | -
carboxybiotin-carboxyl-carrier-protein:acetyl-CoA carboxytransferase | Carboxybiotin-carboxyl-carrier protein + Acetyl-CoA <=> Malonyl-CoA + Holo-[carboxylase] | cytoplasm | 2.1.3.15 | CNAG_05759 | -
acyl-CoA:malonyl-CoA C-acyltransferase (decarboxylating) | Malonyl-CoA + H+ + Acyl-CoA <=> CoA + CO2 + 3-Oxoacyl-CoA | cytoplasm | 2.3.1.199 | CNAG_03080 | -